5-methoxycarbonylmethyl-2-thiouridine-tRNA biosynthesis in Camphora micrantha

Class: tRNA modification. Proteins placed by automatic annotation (unreviewed entries).

Member: molybdopterin synthase sulfurtransferase (EC 2.8.1.11); molybdopterin-synthase adenylyltransferase (EC 2.7.7.80). Genes: MOCS3 (CKAN_02188200, A0A443PPF4)
  [molybdopterin-synthase sulfur-carrier protein]-C-terminal Gly-Gly-AMP + S-sulfanyl-L-cysteinyl-[cysteine desulfurase] + AH2 = [molybdopterin-synthase sulfur-carrier protein]-C-terminal-Gly-aminoethanethioate + L-cysteinyl-[cysteine desulfurase] + A + AMP + 2 H(+) [RHEA:48612]
  [molybdopterin-synthase sulfur-carrier protein]-C-terminal Gly-Gly + ATP + H(+) = [molybdopterin-synthase sulfur-carrier protein]-C-terminal Gly-Gly-AMP + diphosphate [RHEA:43616]
Member: tRNA carboxymethyluridine synthase (EC 2.3.1.311). Genes: CKAN_01253700 (A0A443NYZ1)
  uridine(34) in tRNA + acetyl-CoA + S-adenosyl-L-methionine + H2O = 5-(carboxymethyl)uridine(34) in tRNA + 5'-deoxyadenosine + L-methionine + CoA + 2 H(+) [RHEA:61020]
Other members. Genes: CKAN_01811500 (A0A3S3MSQ8), CKAN_02479000 (A0A3S3N3W2), CKAN_02487600 (A0A3S3NI26), CKAN_02096400 (A0A3S3NPJ6), CKAN_01653200 (A0A3S3PC61), CKAN_00268100 (A0A443N764), CKAN_01839000 (A0A443PEW7)
